Isoprenoid biosynthesis in Sneathia vaginalis SN35

Genome GCF_000973085.1 (Fusobacteriota); 8 of 18 orthologous groups present.

- GpsA, Glycerol-3-phosphate dehydrogenase (COG0240; EC 1.1.1.94): VC03_RS02545 (WP_046328528.1, 331 aa)
- DAK1, Dihydroxyacetone kinase (COG2376; EC 2.7.1.29;EC 2.7.1.121): VC03_RS02335 (WP_046328492.1, 328 aa), VC03_RS02340 (WP_046328493.1, 195 aa)
- PksG, 3-hydroxy-3-methylglutaryl CoA synthase (COG3425; EC 2.3.3.10): VC03_RS01125 (WP_046329228.1, 376 aa)
- HMG1, Hydroxymethylglutaryl-CoA reductase (COG1257; EC 1.1.1.34): VC03_RS01130 (WP_046328285.1, 411 aa)
- ERG12, Mevalonate kinase (COG1577; EC 2.7.1.36): VC03_RS01135 (WP_046328286.1, 262 aa), VC03_RS01145 (WP_046328288.1, 291 aa)
- MVD1, Mevalonate pyrophosphate decarboxylase (COG3407; EC 4.1.1.33): VC03_RS01140 (WP_046328287.1, 299 aa)
- LldD, Isopentenyl-diphosphate delta-isomerase (COG1304; EC 5.3.3.2): VC03_RS01150 (WP_046328289.1, 314 aa)
- IspA, Geranylgeranyl pyrophosphate synthase (COG0142; EC 2.5.1.10): VC03_RS03190 (WP_052727678.1, 261 aa)
Not found in this genome: GlpA (COG0578), GldA (COG0371), ERG8 (COG3890), Idi (COG1443), Dxr (COG0743), IspD (COG1211), IspE (COG1947), IspF (COG0245), IspG (COG0821), IspH (COG0761)
